Organism: Brassica rapa
Source: MapMan bin assignment (PLAZA 5.0)

Genes assigned to this bin (3):
- BraA07t29926Z
- BraA09t40290Z
- BraA10t43588Z

MapMan bin: Enzyme classification > EC_5 isomerases > EC_5.3 intramolecular oxidoreductase
Identifier: 50.5.3
Parent bin: Enzyme classification > EC_5 isomerases
